Organism: Beta vulgaris subsp. vulgaris
Source: MapMan bin assignment (MapMan store resource 534)

Genes assigned to this bin (1):
- bv6_155480_hqwp

MapMan bin: Coenzyme metabolism > phylloquinone biosynthesis > 2-phytyl-1,4-naphthoquinone methyltransferase (MenG)
Identifier: 7.14.8
Parent bin: Coenzyme metabolism > phylloquinone biosynthesis
